Coenzyme A biosynthesis in Paenibacillus popilliae ATCC 14706

Class: Cofactor biosynthesis. Proteins placed by automatic annotation (unreviewed entries).

Sub-pathway: CoA from (R)-pantothenate
Step 1 of 5: pantothenate kinase (EC 2.7.1.33). Genes: coaX (PPOP_1834, M9LA69), coaA (PPOP_1468, M9LNW7)
  (R)-pantothenate + ATP = (R)-4'-phosphopantothenate + ADP + H(+) [RHEA:16373]
Step 3 of 5: phosphopantothenoylcysteine decarboxylase (EC 4.1.1.36); phosphopantothenate--cysteine ligase (CTP) (EC 6.3.2.5). Genes: coaBC (PPOP_1010, M9LZE9)
  N-[(R)-4-phosphopantothenoyl]-L-cysteine + H(+) = (R)-4'-phosphopantetheine + CO2 [RHEA:16793]
  (R)-4'-phosphopantothenate + L-cysteine + CTP = N-[(R)-4-phosphopantothenoyl]-L-cysteine + CMP + diphosphate + H(+) [RHEA:19397]
Step 4 of 5: pantetheine-phosphate adenylyltransferase (EC 2.7.7.3). Genes: coaD (PPOP_3760, M9LRX6)
  (R)-4'-phosphopantetheine + ATP + H(+) = 3'-dephospho-CoA + diphosphate [RHEA:19801]
Step 5 of 5: dephospho-CoA kinase (EC 2.7.1.24). Genes: coaE (PPOP_0204, M9LF66)
  3'-dephospho-CoA + ATP = ADP + CoA + H(+) [RHEA:18245]
